Organism: Trogon melanurus. Proteins placed by automatic annotation (unreviewed entries).

Sub-pathway: isocitrate from oxaloacetate
Step 2 of 2: aconitate hydratase (EC 4.2.1.3). Genes: Aco2 (TROMEL_R12778, A0A7L0EPA1)
  citrate = D-threo-isocitrate [RHEA:10336]

Sub-pathway: succinate from succinyl-CoA (ligase route)
Step 1 of 1: succinate--CoA ligase (ADP-forming) (EC 6.2.1.5). Genes: Sucla2 (TROMEL_R01068, A0A7L0EM67)
  succinate + ATP + CoA = succinyl-CoA + ADP + phosphate [RHEA:17661]

Sub-pathway: fumarate from succinate (eukaryal route)
Step 1 of 1: succinate dehydrogenase (EC 1.3.5.1). Genes: Sdhb (TROMEL_R11203, A0A7L0ES08)
  a quinone + succinate = fumarate + a quinol [RHEA:40523]

Sub-pathway: (S)-malate from fumarate
Step 1 of 1: fumarate hydratase (EC 4.2.1.2). Genes: Fh (TROMEL_R11178, A0A7L0EG72)
  (S)-malate = fumarate + H2O [RHEA:12460]

Not placed at a step:
Other members. Genes: Suclg2 (TROMEL_R14692, A0A7L0EJ57)

Pathway: tricarboxylic acid cycle (carbohydrate metabolism) in Trogon melanurus.
